A KEGG organism pathway
Organism: Phaeodactylum tricornutum (Eukaryotes > Protists > Stramenopiles > Diatoms)
Genes are placed on KEGG's reference pathway by orthology. The organism may not use every step.

## Interactions and regulation (reference wiring, genes placed by orthology)
  PHATRDRAFT_34933 [PPIA] binds PHATRDRAFT_42636 [TRPO3].
  PHATRDRAFT_42636 [TRPO3] binds PHATRDRAFT_34933 [PPIA].
  Ran2/Ran1 binds PHATRDRAFT_24186 [XPO1].

## Genes
  PHATRDRAFT_44397: hypothetical protein [K22544; EC 3.1.5.-]
  PHATRDRAFT_27286: hypothetical protein [K09578; EC 5.2.1.8]
  PHATRDRAFT_28730: hypothetical protein [K09578; EC 5.2.1.8]
  PHATRDRAFT_34933: hypothetical protein [K03767; EC 5.2.1.8]
  PHATRDRAFT_42636: hypothetical protein [K15436]
  PHATRDRAFT_45764: hypothetical protein [K04498; EC 2.3.1.48]
  PHATRDRAFT_54505: hypothetical protein [K04498; EC 2.3.1.48]
  PHATR_2957: hypothetical protein [K06062; EC 2.3.1.48]
  PHATRDRAFT_27082: hypothetical protein [K15171]
  PHATRDRAFT_47388: hypothetical protein [K15172]
  PHATRDRAFT_24186: hypothetical protein [K14290]
  Ran2 (PHATRDRAFT_40841): hypothetical protein [K07936]
  Ran1 (PHATRDRAFT_51169): hypothetical protein [K07936]
  PHATRDRAFT_45464: hypothetical protein [K25661]
  PHATRDRAFT_28874: hypothetical protein [K12183]
  PHATRDRAFT_49632: hypothetical protein [K12183]
  PHATRDRAFT_49220: hypothetical protein [K12195]
  PHATRDRAFT_38130: hypothetical protein [K12194]
  PHATRDRAFT_30898: vacuolar protein [K12196]
  PHATRDRAFT_32097: hypothetical protein [K12196]

This pathway is Viral life cycle - HIV-1 - Phaeodactylum tricornutum.
KEGG pathway pti03250
Class: Genetic Information Processing > Information processing in viruses

## Related pathways
  Nucleocytoplasmic transport; Endocytosis
